Glycolysis / Gluconeogenesis - Longispora agrisoli K20-0274
KEGG pathway lon00010
Organism: Longispora agrisoli K20-0274
Genes are placed on KEGG's reference pathway by orthology. The organism may not use every step.
Only part of this genome's gene assignments is listed here.
Class: Metabolism > Carbohydrate metabolism

[Reactions]
  Phosphoenolpyruvate => Pyruvate. ATP + Pyruvate <=> ADP + Phosphoenolpyruvate (R00200, EC 2.7.1.40). Catalysed by pyruvate kinase: pyk (R8Z50_07300).
  Enzyme N6-(dihydrolipoyl)lysine <=> Enzyme N6-(lipoyl)lysine. Enzyme N6-(dihydrolipoyl)lysine + NAD+ <=> Enzyme N6-(lipoyl)lysine + NADH + H+ (R07618, EC 1.8.1.4). Catalysed by dihydrolipoyl dehydrogenase: lpdA (R8Z50_24740), lpdA (R8Z50_29470).
  Acetate => Acetyl-CoA. ATP + Acetate + CoA <=> AMP + Diphosphate + Acetyl-CoA (R00235, EC 6.2.1.1). Catalysed by acetyl-CoA synthetase: acs (R8Z50_11320), acs (R8Z50_34725).
